Lipoprotein biosynthesis (signal peptide cleavage) in Ureibacillus manganicus DSM 26584

Class: Protein modification. Proteins placed by automatic annotation (unreviewed entries).

Other members. Genes: lspA (CD29_00600, A0A0A3I6M3)
